Solute transport > carrier-mediated transport > MFS superfamily > SP family > monosaccharide transporter (AZT)
Saccharum spontaneum, MapMan bin assignment (PLAZA 5.0)

Identifier: 24.2.2.1.4
Parent bin: Solute transport > carrier-mediated transport > MFS superfamily > SP family

Genes assigned to this bin (23):
Sspon.01G0013660-1A, Sspon.01G0013660-1P, Sspon.01G0013660-2B, Sspon.01G0013660-3C, Sspon.01G0013660-4D, Sspon.04G0014770-1A, Sspon.04G0014770-1P, Sspon.04G0014770-1T, Sspon.04G0014770-2B, Sspon.04G0014770-3C, Sspon.04G0021420-1B, Sspon.04G0021420-1P, Sspon.04G0021420-2D, Sspon.06G0017310-1A, Sspon.06G0017310-2B, Sspon.06G0017310-3C, Sspon.06G0017310-4D, Sspon.08G0000520-1A, Sspon.08G0000520-1P, Sspon.08G0000520-2B, Sspon.08G0000520-3C, Sspon.08G0000520-4D, Sspon.08G0024630-1C
